Glutamatergic synapse - Piliocolobus tephrosceles (Ugandan red Colobus)
KEGG pathway pteh04724
Organism: Piliocolobus tephrosceles (Ugandan red Colobus) (Eukaryotes > Animals > Mammals > Primates)
Genes are placed on KEGG's reference pathway by orthology. The organism may not use every step.
Class: Organismal Systems > Nervous system

Interactions and regulation (reference wiring, genes placed by orthology)
* Key: -> activation, -| inhibition, => induced expression, =| repressed expression, --- binding, -+- dissociation, ..> indirect effect, -/- lost interaction, ... state change.
* GRM7 -> GNAI1 group (GNAI1, GNAI2, GNAI3, GNAO1, GNB1, GNB2, GNB3, GNB4, GNB5, GNG2, GNG3, GNG4, GNG5, GNG7, GNG10, GNG12, GNG13, GNGT2, 111551379 [GNG11], 111552373 [GNG11])
* GNAI1 group -> KCNJ3
* GNAI1 group -| ADCY2 group (ADCY2, ADCY3, ADCY4, ADCY5, ADCY6, ADCY7, ADCY8, ADCY9); CACNA1A
* ADCY2 group -> 3',5'-Cyclic AMP
* 3',5'-Cyclic AMP -> PRKACA/PRKACB/PRKACG
* KCNJ3 -| CACNA1A
* LZTS3 --- SHANK1/SHANK2/111549108 [SHANK]
* SHANK1/SHANK2/111549108 [SHANK] --- HOMER2/HOMER1/HOMER3
* HOMER2/HOMER1/HOMER3 --- HOMER2/HOMER1/HOMER3
* HOMER2/HOMER1/HOMER3 --- GRM1/GRM5
* GRM1/GRM5 -> GRIN1 group (GRIN1, GRIN2A, GRIN2B, GRIN2C, GRIN2D, GRIN3A, GRIN3B); TRPC1; 111543374 [GNAQ]; GNAS/111555638 [GNAS]
* GRM1/GRM5 --- HOMER2/HOMER1/HOMER3
* GRM1/GRM5 --- NCDN
* GRIN1 group --- DLG4
* DLG4 --- DLGAP1
* DLGAP1 --- SHANK1/SHANK2/111549108 [SHANK]
* GNAS/111555638 [GNAS] -> ADCY2 group
* ADCY2 group -> L-Glutamine
* L-Glutamine -> PRKACA/PRKACB/PRKACG
* 111543374 [GNAQ] -> PLCB3 group (PLCB3, PLCB2, PLCB4, PLCB1)
* PLCB3 group -> D-myo-Inositol 1,4,5-trisphosphate; Diacylglycerol
* Diacylglycerol -> PRKCA/PRKCB/PRKCG
* PRKCA/PRKCB/PRKCG -> PLA2G4C group (PLA2G4C, PLA2G4E, PLA2G4B, PLA2G4D, PLA2G4A, 111534477 [PLA2G4], 113224231 [PLA2G4]); PLD2/PLD1; MAPK3/MAPK1
* D-myo-Inositol 1,4,5-trisphosphate -> ITPR1/ITPR2/ITPR3
* HOMER2/HOMER1/HOMER3 --- ITPR1/ITPR2/ITPR3
* PPP3CB group (PPP3CB, PPP3CC, PPP3CA, PPP3R2, PPP3R1) -> GRM1/GRM5
* L-Glutamate -> GRM5; GRM3; GRM4/GRM8; GRM2/GRM3; GRIK1 group (GRIK1, GRIK2, GRIK3, GRIK4, GRIK5); GRIA1 group (GRIA1, GRIA2, GRIA3, GRIA4); GRIN1 group; GRM1/GRM5; GRM4/GRM6; GRM7/GRM8
* GRM2/GRM3 -> GNAI1 group; GRK2/GRK3
* GRM4/GRM8 -> GNAI1 group
* GRM2/GRM3 -> GNAI2 group (GNAI1, GNAI2, GNAI3, GNAO1)
* GNAI2 group -| ADCY2 group
* GRM7/GRM8 -> GNAI2 group
* GRM4/GRM6 -> GNAI2 group
* Calcium cation -> PRKCA/PRKCB/PRKCG

Genes
* GRK2 (111522233): beta-adrenergic receptor kinase 1 [K00910; EC 2.7.11.15]
* GRK3 (111525328): beta-adrenergic receptor kinase 2 isoform X1 [K00910; EC 2.7.11.15]
* PLD2 (111521351): phospholipase D2 [K01115; EC 3.1.4.4]
* PLD1 (111543478): phospholipase D1 isoform X1 [K01115; EC 3.1.4.4]
* 111541840: glutaminase liver isoform, mitochondrial-like [K01425; EC 3.5.1.2]
* GLS (111546355): glutaminase kidney isoform, mitochondrial isoform X1 [K01425; EC 3.5.1.2]
* GLUL (111536959): glutamine synthetase [K01915; EC 6.3.1.2]
* PRKCA (111542503): protein kinase C alpha type isoform X1 [K02677; EC 2.7.11.13]
* CACNA1A (111523866): voltage-dependent P/Q-type calcium channel subunit alpha-1A isoform X1 [K04344]
* PRKACA (111523821): LOW QUALITY PROTEIN: cAMP-dependent protein kinase catalytic subunit alpha [K04345; EC 2.7.11.11]
* PRKACB (111540404): cAMP-dependent protein kinase catalytic subunit beta isoform X1 [K04345; EC 2.7.11.11]
* PRKACG (111543418): cAMP-dependent protein kinase catalytic subunit gamma isoform X1 [K04345; EC 2.7.11.11]
* GNG12 (111541090): guanine nucleotide-binding protein G(I)/G(S)/G(O) subunit gamma-12 [K04347]
* PPP3CB (111537850): serine/threonine-protein phosphatase 2B catalytic subunit beta isoform isoform X1 [K04348; EC 3.1.3.16]
* PPP3CC (111545684): serine/threonine-protein phosphatase 2B catalytic subunit gamma isoform isoform X1 [K04348; EC 3.1.3.16]
* PPP3CA (111547968): serine/threonine-protein phosphatase 2B catalytic subunit alpha isoform isoform X1 [K04348; EC 3.1.3.16]
* MAPK3 (111525729): mitogen-activated protein kinase 3 isoform X1 [K04371; EC 2.7.11.24]
* MAPK1 (111530673): mitogen-activated protein kinase 1 [K04371; EC 2.7.11.24]
* GNAO1 (111541259): guanine nucleotide-binding protein G(o) subunit alpha isoform X1 [K04534]
* GNB1 (111544570): guanine nucleotide-binding protein G(I)/G(S)/G(T) subunit beta-1 [K04536]
* GNB2 (111530203): guanine nucleotide-binding protein G(I)/G(S)/G(T) subunit beta-2 [K04537]
* GNB4 (111521415): guanine nucleotide-binding protein subunit beta-4 [K04538]
* GNB5 (111552767): guanine nucleotide-binding protein subunit beta-5 isoform X1 [K04539]
* GNG3 (111522414): guanine nucleotide-binding protein G(I)/G(S)/G(O) subunit gamma-3 [K04540]
* GNG4 (113224997): guanine nucleotide-binding protein G(I)/G(S)/G(O) subunit gamma-4 [K04541]
* GNG5 (111540329): guanine nucleotide-binding protein G(I)/G(S)/G(O) subunit gamma-5 [K04542]
* GNG7 (111534550): guanine nucleotide-binding protein G(I)/G(S)/G(O) subunit gamma-7 [K04543]
* GNG10 (111535694): guanine nucleotide-binding protein G(I)/G(S)/G(O) subunit gamma-10 [K04545]
* 111551379: guanine nucleotide-binding protein G(I)/G(S)/G(O) subunit gamma-11 [K04546]
* 111552373: guanine nucleotide-binding protein G(I)/G(S)/G(O) subunit gamma-11 [K04546]
* GNG13 (111524122): guanine nucleotide-binding protein G(I)/G(S)/G(O) subunit gamma-13 [K04547]
* GNGT2 (111537549): guanine nucleotide-binding protein G(I)/G(S)/G(O) subunit gamma-T2 [K04549]
* GRM1 (111528139): metabotropic glutamate receptor 1 isoform X1 [K04603]
* GRM5 (111540751): metabotropic glutamate receptor 5 [K04604]
* GRM2 (111528781): metabotropic glutamate receptor 2 [K04605]
* GRM3 (111552435): metabotropic glutamate receptor 3 [K04606]
* GRM4 (111542932): metabotropic glutamate receptor 4 [K04607]
* GRM6 (111527440): metabotropic glutamate receptor 6 [K04608]
* GRM7 (111546965): metabotropic glutamate receptor 7 [K04609]
* GRM8 (111550184): metabotropic glutamate receptor 8 [K04610]
* GNAI1 (111552452): guanine nucleotide-binding protein G(i) subunit alpha-1 [K04630]
* GNAI2 (111555442): guanine nucleotide-binding protein G(i) subunit alpha-2 [K04630]
* GNAI3 (111556065): guanine nucleotide-binding protein G(i) subunit alpha [K04630]
* GNAS (111555637): guanine nucleotide-binding protein G(s) subunit alpha isoform X6 [K04632]
* 111555638: neuroendocrine secretory protein 55 [K04632]
* 111543374: guanine nucleotide-binding protein G(q) subunit alpha [K04634]
* CACNA1C (111520328): voltage-dependent L-type calcium channel subunit alpha-1C [K04850]
* CACNA1D (111524370): voltage-dependent L-type calcium channel subunit alpha-1D isoform X1 [K04851]
* ITPR1 (111546970): inositol 1,4,5-trisphosphate receptor type 1 isoform X1 [K04958]
* ITPR2 (111540617): inositol 1,4,5-trisphosphate receptor type 2 isoform X1 [K04959]
* ITPR3 (111543148): inositol 1,4,5-trisphosphate receptor type 3 [K04960]
* TRPC1 (111544702): short transient receptor potential channel 1 isoform X1 [K04964]
* KCNJ3 (111546194): G protein-activated inward rectifier potassium channel 1 isoform X1 [K04997]
* GRIA1 (111552681): glutamate receptor 1 [K05197]
* GRIA2 (111553388): glutamate receptor 2 isoform X2 [K05198]
* GRIA3 (111536046): glutamate receptor 3 isoform X1 [K05199]
* GRIA4 (111540088): glutamate receptor 4 isoform X1 [K05200]
* GRIK1 (111524938): glutamate receptor ionotropic, kainate 1 isoform X1 [K05201]
* GRIK2 (111538453): glutamate receptor ionotropic, kainate 2 isoform X1 [K05202]
* GRIK3 (111529586): glutamate receptor ionotropic, kainate 3 [K05203]
* GRIK4 (111540255): glutamate receptor ionotropic, kainate 4 [K05204]
* GRIK5 (111554019): glutamate receptor ionotropic, kainate 5 isoform X1 [K05205]
* GRIN1 (111553102): glutamate receptor ionotropic, NMDA 1 isoform X1 [K05208]
* GRIN2A (111551718): glutamate receptor ionotropic, NMDA 2A isoform X1 [K05209]
* GRIN2B (111552106): glutamate receptor ionotropic, NMDA 2B [K05210]
* GRIN2C (111542444): glutamate receptor ionotropic, NMDA 2C [K05211]
* GRIN2D (111520094): glutamate receptor ionotropic, NMDA 2D [K05212]
* GRIN3A (111536207): glutamate receptor ionotropic, NMDA 3A [K05213]
* GRIN3B (111526784): glutamate receptor ionotropic, NMDA 3B [K05214]
* SLC1A1 (111543311): solute carrier family 1 (neuronal/epithelial high affinity glutamate transporter), member 1 [K05612]
* SLC1A2 (111521877): excitatory amino acid transporter 2 isoform X1 [K05613]
* SLC1A3 (111545516): excitatory amino acid transporter 1 isoform X1 [K05614]
* SLC1A6 (111554360): excitatory amino acid transporter 4 isoform X1 [K05617]
* SLC1A7 (111522767): solute carrier family 1 (glutamate transporter), member 7 [K05618]
* PLCB3 (111522292): 1-phosphatidylinositol 4,5-bisphosphate phosphodiesterase beta-3 [K05858; EC 3.1.4.11]
* PLCB2 (111524236): 1-phosphatidylinositol 4,5-bisphosphate phosphodiesterase beta-2 isoform X1 [K05858; EC 3.1.4.11]
* PLCB4 (111546451): 1-phosphatidylinositol 4,5-bisphosphate phosphodiesterase beta-4 [K05858; EC 3.1.4.11]
* PLCB1 (111546452): 1-phosphatidylinositol 4,5-bisphosphate phosphodiesterase beta-1 isoform X1 [K05858; EC 3.1.4.11]
* PPP3R2 (111536216): calcineurin subunit B type 2 [K06268]
* PPP3R1 (111550575): calcineurin subunit B type 1 isoform X1 [K06268]
* GNB3 (111555925): guanine nucleotide-binding protein G(I)/G(S)/G(T) subunit beta-3 [K07825]
* GNG2 (111549428): guanine nucleotide-binding protein G(I)/G(S)/G(O) subunit gamma-2 [K07826]
* ADCY2 (111546755): adenylate cyclase type 2 [K08042; EC 4.6.1.1]
* ADCY3 (111554419): adenylate cyclase type 3 isoform X1 [K08043; EC 4.6.1.1]
* ADCY4 (111552878): adenylate cyclase type 4 isoform X1 [K08044; EC 4.6.1.1]
* ADCY5 (111544335): adenylate cyclase type 5 [K08045; EC 4.6.1.1]
* ADCY6 (111542054): adenylate cyclase type 6 isoform X1 [K08046; EC 4.6.1.1]
* ADCY7 (111541238): adenylate cyclase type 7 isoform X1 [K08047; EC 4.6.1.1]
* ADCY8 (111549769): adenylate cyclase type 8 isoform X1 [K08048; EC 4.6.1.1]
* ADCY9 (111551667): adenylate cyclase type 9 isoform X1 [K08049; EC 4.6.1.1]
* DLG4 (111535237): discs large protein 4 [K11828]
* SLC17A7 (111520049): MFS transporter, ACS family, solute carrier family 17 (sodium-dependent inorganic phosphate cotransporter), member 6/7/8 [K12302]
* SLC17A6 (111525875): MFS transporter, ACS family, solute carrier family 17 (sodium-dependent inorganic phosphate cotransporter), member 6/7/8 [K12302]
* SLC17A8 (111539254): MFS transporter, ACS family, solute carrier family 17 (sodium-dependent inorganic phosphate cotransporter), member 6/7/8 [K12302]
* SLC38A3 (111555504): solute carrier family 38 (sodium-coupled neutral amino acid transporter), member 3 [K13576]
* SLC38A2 (111555304): solute carrier family 38 (sodium-coupled neutral amino acid transporter), member 2 [K14207]
* SLC38A1 (111555276): solute carrier family 38 (sodium-coupled neutral amino acid transporter), member 1 [K14990]
* DLGAP1 (111553571): disks large-associated protein 1 [K15008]
* SHANK1 (111520108): SH3 and multiple ankyrin repeat domains protein [K15009]
* SHANK2 (111522375): SH3 and multiple ankyrin repeat domains protein [K15009]
* 111549108: SH3 and multiple ankyrin repeat domains protein [K15009]
* HOMER2 (111527811): homer protein homolog 2 isoform X1 [K15010]
* HOMER1 (111544430): homer protein homolog 1 [K15010]
* HOMER3 (111554296): homer protein homolog 3 isoform X1 [K15010]
* PLA2G4C (111520161): cytosolic phospholipase A2 gamma [K16342; EC 3.1.1.4]
* PLA2G4E (111531132): cytosolic phospholipase A2 epsilon [K16342; EC 3.1.1.4]
* PLA2G4B (111531141): cytosolic phospholipase A2 beta [K16342; EC 3.1.1.4]
* PLA2G4D (111531158): cytosolic phospholipase A2 delta [K16342; EC 3.1.1.4]
* 111534477: cytosolic phospholipase A2 zeta [K16342; EC 3.1.1.4]
* PLA2G4A (111536920): cytosolic phospholipase A2 isoform X1 [K16342; EC 3.1.1.4]
* 113224231: cytosolic phospholipase A2 zeta [K16342; EC 3.1.1.4]
* PRKCB (111524197): protein kinase C beta type isoform X1 [K19662; EC 2.7.11.13]
* PRKCG (111530493): protein kinase C gamma type isoform X1 [K19663; EC 2.7.11.13]
* LZTS3 (111548214): leucine zipper putative tumor suppressor 3 [K26472]
* NCDN (111555847): neurochondrin [K27819]
